# Fatty acid degradation - Xanthomonas perforans
KEGG pathway xpe00071
Organism: Xanthomonas perforans (Prokaryotes > Bacteria > other Gammaproteobacteria > Xanthomonas)
Projected from a reference pathway through KEGG orthologs, so not all of it need apply to this organism.
Class: Metabolism > Lipid metabolism

## beta-Oxidation (module M00087, complete in this genome)
(1) Palmitoyl-CoA => trans-Hexadec-2-enoyl-CoA. Palmitoyl-CoA + FAD <=> trans-Hexadec-2-enoyl-CoA + FADH2 (R01279, EC 1.3.99.-). Catalysed by acyl-CoA dehydrogenase: fadE (BJD13_23635).
(2) trans-Hexadec-2-enoyl-CoA <=> (S)-3-Hydroxyhexadecanoyl-CoA. (S)-3-Hydroxyhexadecanoyl-CoA <=> trans-Hexadec-2-enoyl-CoA + H2O (R04738, EC 4.2.1.17). Catalysed by 3-hydroxyacyl-CoA dehydrogenase / enoyl-CoA hydratase / 3-hydroxybutyryl-CoA epimerase: BJD13_10020.
(3) (S)-3-Hydroxyhexadecanoyl-CoA <=> 3-Oxopalmitoyl-CoA. (S)-3-Hydroxyhexadecanoyl-CoA + NAD+ <=> 3-Oxopalmitoyl-CoA + NADH + H+ (R04737, EC 1.1.1.35). Catalysed by 3-hydroxyacyl-CoA dehydrogenase / enoyl-CoA hydratase / 3-hydroxybutyryl-CoA epimerase: BJD13_10020; 3-hydroxyacyl-CoA dehydrogenase: BJD13_06250.
(4) 3-Oxopalmitoyl-CoA <=> Tetradecanoyl-CoA + Acetyl-CoA. Tetradecanoyl-CoA + Acetyl-CoA <=> CoA + 3-Oxopalmitoyl-CoA (R03991, EC 2.3.1.16). Catalysed by acetyl-CoA acyltransferase: BJD13_06255.
(5) Tetradecanoyl-CoA => trans-Tetradec-2-enoyl-CoA. Tetradecanoyl-CoA + FAD <=> trans-Tetradec-2-enoyl-CoA + FADH2 (R03990, EC 1.3.99.-). Catalysed by acyl-CoA dehydrogenase: fadE.
(6) trans-Tetradec-2-enoyl-CoA <=> (S)-3-Hydroxytetradecanoyl-CoA. (S)-3-Hydroxytetradecanoyl-CoA <=> trans-Tetradec-2-enoyl-CoA + H2O (R04740, EC 4.2.1.17). Catalysed by 3-hydroxyacyl-CoA dehydrogenase / enoyl-CoA hydratase / 3-hydroxybutyryl-CoA epimerase: BJD13_10020.
(7) (S)-3-Hydroxytetradecanoyl-CoA <=> 3-Oxotetradecanoyl-CoA. (S)-3-Hydroxytetradecanoyl-CoA + NAD+ <=> 3-Oxotetradecanoyl-CoA + NADH (R04739, EC 1.1.1.35). Catalysed by 3-hydroxyacyl-CoA dehydrogenase / enoyl-CoA hydratase / 3-hydroxybutyryl-CoA epimerase: BJD13_10020; 3-hydroxyacyl-CoA dehydrogenase: BJD13_06250.
(8) 3-Oxotetradecanoyl-CoA <=> Lauroyl-CoA + Acetyl-CoA. Lauroyl-CoA + Acetyl-CoA <=> CoA + 3-Oxotetradecanoyl-CoA (R03858, EC 2.3.1.16). Catalysed by acetyl-CoA acyltransferase: BJD13_06255.
(9) Lauroyl-CoA => 2-trans-Dodecenoyl-CoA. Lauroyl-CoA + FAD <=> 2-trans-Dodecenoyl-CoA + FADH2 (R03857, EC 1.3.99.-). Catalysed by acyl-CoA dehydrogenase: fadE.
(10) 2-trans-Dodecenoyl-CoA <=> (S)-3-Hydroxydodecanoyl-CoA. (S)-3-Hydroxydodecanoyl-CoA <=> 2-trans-Dodecenoyl-CoA + H2O (R04170, EC 4.2.1.17). Catalysed by 3-hydroxyacyl-CoA dehydrogenase / enoyl-CoA hydratase / 3-hydroxybutyryl-CoA epimerase: BJD13_10020.
(11) (S)-3-Hydroxydodecanoyl-CoA <=> 3-Oxododecanoyl-CoA. (S)-3-Hydroxydodecanoyl-CoA + NAD+ <=> 3-Oxododecanoyl-CoA + NADH + H+ (R04741, EC 1.1.1.35). Catalysed by 3-hydroxyacyl-CoA dehydrogenase / enoyl-CoA hydratase / 3-hydroxybutyryl-CoA epimerase: BJD13_10020; 3-hydroxyacyl-CoA dehydrogenase: BJD13_06250.
(12) 3-Oxododecanoyl-CoA <=> Decanoyl-CoA + Acetyl-CoA. Decanoyl-CoA + Acetyl-CoA <=> CoA + 3-Oxododecanoyl-CoA (R04742, EC 2.3.1.16). Catalysed by acetyl-CoA acyltransferase: BJD13_06255.
(13) Decanoyl-CoA => trans-Dec-2-enoyl-CoA. Decanoyl-CoA + FAD <=> trans-Dec-2-enoyl-CoA + FADH2 (R04754, EC 1.3.99.-). Catalysed by acyl-CoA dehydrogenase: fadE.
(14) trans-Dec-2-enoyl-CoA <=> (S)-Hydroxydecanoyl-CoA. (S)-Hydroxydecanoyl-CoA <=> trans-Dec-2-enoyl-CoA + H2O (R04744, EC 4.2.1.17). Catalysed by 3-hydroxyacyl-CoA dehydrogenase / enoyl-CoA hydratase / 3-hydroxybutyryl-CoA epimerase: BJD13_10020.
(15) (S)-Hydroxydecanoyl-CoA <=> 3-Oxodecanoyl-CoA. (S)-Hydroxydecanoyl-CoA + NAD+ <=> 3-Oxodecanoyl-CoA + NADH + H+ (R04743, EC 1.1.1.35). Catalysed by 3-hydroxyacyl-CoA dehydrogenase: BJD13_06250.
(16) 3-Oxodecanoyl-CoA <=> Octanoyl-CoA + Acetyl-CoA. Octanoyl-CoA + Acetyl-CoA <=> CoA + 3-Oxodecanoyl-CoA (R03778, EC 2.3.1.16). Catalysed by acetyl-CoA acyltransferase: BJD13_06255.
(17) Octanoyl-CoA => trans-Oct-2-enoyl-CoA. Octanoyl-CoA + FAD <=> trans-Oct-2-enoyl-CoA + FADH2 (R03777, EC 1.3.99.-). Catalysed by acyl-CoA dehydrogenase: fadE.
(18) trans-Oct-2-enoyl-CoA <=> (S)-3-Hydroxyoctanoyl-CoA. (S)-3-Hydroxyoctanoyl-CoA <=> trans-Oct-2-enoyl-CoA + H2O (R04746, EC 4.2.1.17). Catalysed by 3-hydroxyacyl-CoA dehydrogenase / enoyl-CoA hydratase / 3-hydroxybutyryl-CoA epimerase: BJD13_10020.
(19) (S)-3-Hydroxyoctanoyl-CoA <=> 3-Oxooctanoyl-CoA. (S)-3-Hydroxyoctanoyl-CoA + NAD+ <=> 3-Oxooctanoyl-CoA + NADH + H+ (R04745, EC 1.1.1.35). Catalysed by 3-hydroxyacyl-CoA dehydrogenase / enoyl-CoA hydratase / 3-hydroxybutyryl-CoA epimerase: BJD13_10020; 3-hydroxyacyl-CoA dehydrogenase: BJD13_06250.
(20) 3-Oxooctanoyl-CoA <=> Hexanoyl-CoA + Acetyl-CoA. Hexanoyl-CoA + Acetyl-CoA <=> CoA + 3-Oxooctanoyl-CoA (R04747, EC 2.3.1.16). Catalysed by acetyl-CoA acyltransferase: BJD13_06255.
(21) Hexanoyl-CoA => trans-Hex-2-enoyl-CoA. Hexanoyl-CoA + FAD <=> trans-Hex-2-enoyl-CoA + FADH2 (R04751, EC 1.3.99.-). Catalysed by acyl-CoA dehydrogenase: fadE.
(22) trans-Hex-2-enoyl-CoA <=> (S)-Hydroxyhexanoyl-CoA. (S)-Hydroxyhexanoyl-CoA <=> trans-Hex-2-enoyl-CoA + H2O (R04749, EC 4.2.1.17). Catalysed by 3-hydroxyacyl-CoA dehydrogenase / enoyl-CoA hydratase / 3-hydroxybutyryl-CoA epimerase: BJD13_10020.
(23) (S)-Hydroxyhexanoyl-CoA <=> 3-Oxohexanoyl-CoA. (S)-Hydroxyhexanoyl-CoA + NAD+ <=> 3-Oxohexanoyl-CoA + NADH + H+ (R04748, EC 1.1.1.35). Catalysed by 3-hydroxyacyl-CoA dehydrogenase / enoyl-CoA hydratase / 3-hydroxybutyryl-CoA epimerase: BJD13_10020; 3-hydroxyacyl-CoA dehydrogenase: BJD13_06250.
(24) 3-Oxohexanoyl-CoA <=> Butanoyl-CoA + Acetyl-CoA. Acetyl-CoA + Butanoyl-CoA <=> CoA + 3-Oxohexanoyl-CoA (R01177, EC 2.3.1.16, 2.3.1.9). Catalysed by acetyl-CoA C-acetyltransferase: BJD13_09855, BJD13_15990; acetyl-CoA acyltransferase: BJD13_06255.
(25) Butanoyl-CoA => Crotonoyl-CoA. Butanoyl-CoA + FAD <=> FADH2 + Crotonoyl-CoA (R01175, EC 1.3.99.-). Catalysed by acyl-CoA dehydrogenase: fadE.
(26) Crotonoyl-CoA <=> (S)-3-Hydroxybutanoyl-CoA. (S)-3-Hydroxybutanoyl-CoA <=> Crotonoyl-CoA + H2O (R03026, EC 4.2.1.17). Catalysed by 3-hydroxyacyl-CoA dehydrogenase / enoyl-CoA hydratase / 3-hydroxybutyryl-CoA epimerase: BJD13_10020.
(27) (S)-3-Hydroxybutanoyl-CoA <=> Acetoacetyl-CoA. (S)-3-Hydroxybutanoyl-CoA + NAD+ <=> Acetoacetyl-CoA + NADH + H+ (R01975, EC 1.1.1.35). Catalysed by 3-hydroxyacyl-CoA dehydrogenase / enoyl-CoA hydratase / 3-hydroxybutyryl-CoA epimerase: BJD13_10020; 3-hydroxyacyl-CoA dehydrogenase: BJD13_06250.
(28) Acetoacetyl-CoA <=> Acetyl-CoA. 2 Acetyl-CoA <=> CoA + Acetoacetyl-CoA (R00238, EC 2.3.1.16, 2.3.1.9). Catalysed by acetyl-CoA C-acetyltransferase: BJD13_09855, BJD13_15990; acetyl-CoA acyltransferase: BJD13_06255.

## Further reactions
Hexadecanoic acid <=> Palmitoyl-CoA. ATP + Hexadecanoic acid + CoA <=> AMP + Palmitoyl-CoA + Diphosphate (R01280, EC 6.2.1.3). Catalysed by long-chain-fatty-acid---CoA ligase: BJD13_06970.
(S)-3-Hydroxybutanoyl-CoA <=> (R)-3-Hydroxybutanoyl-CoA (R03276, EC 5.1.2.3). Catalysed by 3-hydroxyacyl-CoA dehydrogenase / enoyl-CoA hydratase / 3-hydroxybutyryl-CoA epimerase: BJD13_10020.
Glutaryl-CoA => Crotonoyl-CoA. Glutaryl-CoA + FAD <=> FADH2 + Crotonoyl-CoA + CO2 (R02487, EC 1.3.8.6). Catalysed by glutaryl-CoA dehydrogenase: BJD13_09195.
Primary alcohol <=> Aldehyde. Primary alcohol + NAD+ <=> Aldehyde + NADH + H+ (R00623, EC 1.1.1.1). Catalysed by S-(hydroxymethyl)glutathione dehydrogenase / alcohol dehydrogenase: BJD13_13050, BJD13_13445.
Aldehyde <=> Fatty acid. Aldehyde + NAD+ + H2O <=> Fatty acid + NADH + H+ (R00631, EC 1.2.1.3). Catalysed by aldehyde dehydrogenase (NAD+): BJD13_17750, BJD13_12385.
Oxidized rubredoxin => Reduced rubredoxin. 2 Reduced rubredoxin + NAD+ + H+ <=> 2 Oxidized rubredoxin + NADH (R02000, EC 1.18.1.3). Catalysed by 3-phenylpropionate/trans-cinnamate dioxygenase ferredoxin reductase component: BJD13_05020.

## Modules complete in this genome
beta-Oxidation, acyl-CoA synthesis (M00086)
beta-Oxidation (M00087)
